# alpha-Linolenic acid metabolism - Chromobacterium phragmitis IIBBL 274-1
KEGG pathway chrb00592
Organism: Chromobacterium phragmitis IIBBL 274-1 (Prokaryotes > Bacteria > Betaproteobacteria > Chromobacterium)
Projected from a reference pathway through KEGG orthologs, so not all of it need apply to this organism.
Class: Metabolism > Lipid metabolism

[Reactions]
* 3-Oxo-OPC8-CoA => OPC6-CoA. OPC6-CoA + Acetyl-CoA <=> CoA + 3-Oxo-OPC8-CoA (R07891, EC 2.3.1.16). Catalysed by acetyl-CoA acyltransferase: DK843_03495.
* 3-Oxo-OPC6-CoA => OPC4-CoA. OPC4-CoA + Acetyl-CoA <=> CoA + 3-Oxo-OPC6-CoA (R07895, EC 2.3.1.16). Catalysed by acetyl-CoA acyltransferase: DK843_03495.
* 3-Oxo-OPC4-CoA => (+)-7-Isojasmonic acid CoA. (+)-7-Isojasmonic acid CoA + Acetyl-CoA <=> CoA + 3-Oxo-OPC4-CoA (R07899, EC 2.3.1.16). Catalysed by acetyl-CoA acyltransferase: DK843_03495.
